Photosynthesis > photophosphorylation > photosystem II > assembly > psbJ/psbN-translation activator (LPE1)
Salvia bowleyana, MapMan bin assignment (PLAZA 5.0)

Identifier: 1.1.1.3.20
Parent bin: Photosynthesis > photophosphorylation > photosystem II > assembly

Genes assigned to this bin (2):
- SalBow1G4663
- SalBow1G4926
